Glycerol degradation via glycerol kinase pathway in Methylobacterium radiodurans

Class: Polyol metabolism. Proteins placed by automatic annotation (unreviewed entries).

Sub-pathway: sn-glycerol 3-phosphate from glycerol
Step 1 of 1: glycerol kinase (EC 2.7.1.30). Genes: glpK (DK427_18960, A0A2U8VWH5)
  glycerol + ATP = sn-glycerol 3-phosphate + ADP + H(+) [RHEA:21644]
